CTP biosynthesis via de novo pathway in Pedococcus cremeus

Class: Pyrimidine metabolism. Proteins placed by automatic annotation (unreviewed entries).

Sub-pathway: UDP from UMP (UMPK route)
Step 1 of 1: UMP kinase (EC 2.7.4.22). Genes: pyrH (SAMN05216199_0825, A0A1H9R184)
  UMP + ATP = UDP + ADP [RHEA:24400]

Sub-pathway: CTP from UDP
Step 2 of 2: CTP synthase (glutamine hydrolyzing) (EC 6.3.4.2). Genes: pyrG (SAMN05216199_3426, A0A1H9X489)
  UTP + L-glutamine + ATP + H2O = CTP + L-glutamate + ADP + phosphate + 2 H(+) [RHEA:26426]
  L-glutamine + H2O = L-glutamate + NH4(+) [RHEA:15889]
  UTP + NH4(+) + ATP = CTP + ADP + phosphate + 2 H(+) [RHEA:16597]
